A KEGG organism pathway
Organism: Solanum stenotomum (Eukaryotes > Plants > Eudicots > Nightshade family)
The steps and any description are KEGG's general ones. This genome's genes are matched to them by orthology.

## Reaction sequence 1
1. L-Tyrosine <=> 3-(4-Hydroxyphenyl)pyruvate. L-Tyrosine + 2-Oxoglutarate <=> 3-(4-Hydroxyphenyl)pyruvate + L-Glutamate (R00734, EC 2.6.1.1, 2.6.1.5, 2.6.1.9). Catalysed by aspartate aminotransferase, chloroplastic: 125878283; tyrosine aminotransferase: 125862376, 125862455, 125866014, 125866237, 125875915, 125875916, 125875917, 125877185; histidinol-phosphate aminotransferase: 125845541, 125854984; aspartate aminotransferase, cytoplasmic: 125842015, 125876421; aspartate aminotransferase, mitochondrial: 125865411, 125875724; bifunctional aspartate aminotransferase and glutamate/aspartate-prephenate aminotransferase: 125855225.
2. 3-(4-Hydroxyphenyl)pyruvate => Homogentisate. 3-(4-Hydroxyphenyl)pyruvate + Oxygen <=> Homogentisate + CO2 (R02521, EC 1.13.11.27). Catalysed by 4-hydroxyphenylpyruvate dioxygenase: 125867484, 125877012.
3. Homogentisate => 4-Maleylacetoacetate. Homogentisate + Oxygen <=> 4-Maleylacetoacetate (R02519, EC 1.13.11.5). Catalysed by homogentisate 1,2-dioxygenase: 125867670.
4. 4-Maleylacetoacetate <=> 4-Fumarylacetoacetate (R03181, EC 5.2.1.2). Catalysed by maleylacetoacetate isomerase: 125845294.
5. 4-Fumarylacetoacetate => Acetoacetate + Fumarate. Acetoacetate + Fumarate <=> 4-Fumarylacetoacetate + H2O (R01364, EC 3.7.1.2). Catalysed by fumarylacetoacetase: 125844571, 125856911.

## Further reactions
3,4-Dihydroxy-L-phenylalanine => Dopamine. 3,4-Dihydroxy-L-phenylalanine <=> Dopamine + CO2 (R02080, EC 4.1.1.28). Catalysed by aromatic-L-amino-acid/L-tryptophan decarboxylase: 125870159, 125876172, 125876574.
L-Tyrosine => 3,4-Dihydroxy-L-phenylalanine. Oxygen + 2 L-Tyrosine <=> 2 3,4-Dihydroxy-L-phenylalanine (R00031, EC 1.10.3.1). Catalysed by polyphenol oxidase: 125841588, 125842195, 125842199, 125843031, 125843059, 125843271, 125843272, 125843273, 125843274, 125849194.
3,4-Dihydroxy-L-phenylalanine => Dopaquinone. Oxygen + 2 3,4-Dihydroxy-L-phenylalanine <=> 2 Dopaquinone + 2 H2O (R00045, EC 1.10.3.1). Catalysed by polyphenol oxidase: 125841588, 125842195, 125842199, 125843031, 125843059, 125843271, 125843272, 125843273, 125843274, 125849194.
L-Tyrosine => Tyramine. L-Tyrosine <=> Tyramine + CO2 (R00736, EC 4.1.1.28). Catalysed by aromatic-L-amino-acid/L-tryptophan decarboxylase: 125870159, 125876172, 125876574.
Tyramine => 4-Hydroxyphenylacetaldehyde. Tyramine + H2O + Oxygen <=> 4-Hydroxyphenylacetaldehyde + Ammonia + Hydrogen peroxide (R02382, EC 1.4.3.21). Catalysed by primary-amine oxidase: 125842563, 125851132, 125851992, 125859734, 125867764, 125872200, 125878432.
3-Fumarylpyruvate => Pyruvate + Fumarate. 3-Fumarylpyruvate + H2O <=> Fumarate + Pyruvate (R01085, EC 3.7.1.5). Catalysed by acylpyruvate hydrolase: 125853830.
L-Tyrosine => Dopaquinone. 3,4-Dihydroxy-L-phenylalanine + L-Tyrosine + Oxygen <=> Dopaquinone + 3,4-Dihydroxy-L-phenylalanine + H2O (R02078, EC 1.10.3.1). Catalysed by polyphenol oxidase: 125841588, 125842195, 125842199, 125843031, 125843059, 125843271, 125843272, 125843273, 125843274, 125849194.
3-(4-Hydroxyphenyl)pyruvate <=> 2-Hydroxy-3-(4-hydroxyphenyl)propenoate (R03342, EC 5.3.2.1). Catalysed by phenylpyruvate tautomerase: 125865163, 125865341, 125876508.
Dopamine => 3,4-Dihydroxyphenylacetaldehyde. Dopamine + H2O + Oxygen <=> 3,4-Dihydroxyphenylacetaldehyde + Ammonia + Hydrogen peroxide (R04300, EC 1.4.3.21). Catalysed by primary-amine oxidase: 125842563, 125851132, 125851992, 125859734, 125867764, 125872200, 125878432.
3,4-Dihydroxyphenylethyleneglycol <=> 3,4-Dihydroxymandelaldehyde. 3,4-Dihydroxyphenylethyleneglycol + NAD+ <=> 3,4-Dihydroxymandelaldehyde + NADH + H+ (R04880, EC 1.1.1.1). Catalysed by S-(hydroxymethyl)glutathione dehydrogenase / alcohol dehydrogenase: 125845496, 125857011, 125863026, 125867936, 125870164; alcohol dehydrogenase class-P: 125842550, 125850537, 125859044, 125874558, 125874627.

## Compounds on the reference map, across all species
Pyruvate; Succinate; L-Tyrosine; Fumarate; Phenol; Acetoacetate; Succinate semialdehyde; 3,4-Dihydroxy-L-phenylalanine; Tyramine; Hydroquinone; Homogentisate; L-Noradrenaline; 2,5-Dihydroxybenzoate; 4-Hydroxyphenylacetate; L-Adrenaline; 4-Coumarate; Dopaquinone; 4-Maleylacetoacetate; 3,5-Diiodo-L-tyrosine; 4-Fumarylacetoacetate; 3,4-Dihydroxyphenylacetate; 3-(4-Hydroxyphenyl)pyruvate; Maleic acid; L-Dopachrome; Thyroxine; Rosmarinate; Maleylpyruvate; N-Methyltyramine; Triiodothyronine; 3-Fumarylpyruvate; 3-Iodo-L-tyrosine; 2-Oxohept-3-enedioate; 4-Chlorophenylacetate; Dopamine; 4-Hydroxyphenylacetaldehyde; (R)-3-(4-Hydroxyphenyl)lactate; 3,4-Dihydroxyphenylacetaldehyde; 3-(3,4-Dihydroxyphenyl)pyruvate; 5-Carboxy-2-oxohept-3-enedioate; 5,6-Dihydroxyindole-2-carboxylate; 5-Carboxymethyl-2-hydroxymuconate; 3-Amino-3-(4-hydroxyphenyl)propanoate; 2-Hydroxy-5-carboxymethylmuconate semialdehyde; 4-(L-Alanin-3-yl)-2-hydroxy-cis,cis-muconate 6-semialdehyde; 5-(L-Alanin-3-yl)-2-hydroxy-cis,cis-muconate 6-semialdehyde; 4-Hydroxyphenylacetyl-CoA; 2-Hydroxy-3-(4-hydroxyphenyl)propenoate; 3,4-Dihydroxyphenylethyleneglycol; 3,4-Dihydroxymandelaldehyde; 5,6-Dihydroxyindole; Indole-5,6-quinone; 3,4-Dihydroxymandelate; 3-Methoxy-4-hydroxyphenylacetaldehyde; Homovanillate; 3-Methoxy-4-hydroxyphenylglycolaldehyde; 3-Methoxy-4-hydroxymandelate; Gentisate aldehyde; 3-Methoxytyramine; L-Metanephrine; L-Normetanephrine; 3-Hydroxyphenylacetate; 3-Methoxy-4-hydroxyphenylethyleneglycol; 4-Hydroxyphenylacetylglutamic acid; p-Hydroxyphenylacetylglycine; 2-Hydroxyhepta-2,4-dienedioate; 2-Carboxy-2,3-dihydro-5,6-dihydroxyindole; 4-Hydroxyphenylethanol; Salidroside; Stizolobate; Stizolobinate; Hordenine; 2,4-Dihydroxyhept-2-enedioate; 3,4-Dihydroxyphenylpropanoate; Cysteinyldopa; Phaeomelanin; Eumelanin; 5,6-Indolequinone-2-carboxylic acid; (R)-3-(3,4-Dihydroxyphenyl)lactate; Atromentin

Name of this pathway: Tyrosine metabolism - Solanum stenotomum
KEGG pathway sstn00350
Class: Metabolism > Amino acid metabolism

## Modules complete in this genome
Tyrosine degradation, tyrosine => homogentisate (M00044)

## Related pathways
Citrate cycle (TCA cycle); Phenylalanine metabolism; Phenylalanine, tyrosine and tryptophan biosynthesis; Pyruvate metabolism; Butanoate metabolism; Phenylpropanoid biosynthesis; Isoquinoline alkaloid biosynthesis
